Amino acid biosynthesis

Organism: Corchorus olitorius
Source: Plant Reactome R-COL-5655122; GO: amino acid biosynthetic process (GO:0008652)

Inferred computationally, by protein orthology, from the curated rice pathway; names of forms and residue numbers follow that pathway's proteins.

Part of: Amino acid metabolism
Contains the pathways:
- Alanine biosynthesis III
- Beta-alanine biosynthesis I
- Beta-alanine biosynthesis II
- Beta-alanine biosynthesis III
- Beta-alanine betaine biosynthesis
- Arginine biosynthesis
- Arginine biosynthesis II (acetyl cycle)
- Arginine degradation
- Asparagine biosynthesis
- Asparagine biosynthesis III
- Aspartate biosynthesis I
- Canavanine biosynthesis
- Citrulline biosynthesis
- Cysteine biosynthesis I
- Glutamate biosynthesis I
- Glutamate biosynthesis IV
- Glutamate biosynthesis V
- Glutamine biosynthesis I
- Glycine biosynthesis I
- Histidine biosynthesis I
- Homocysteine biosynthesis
- Homoserine biosynthesis
- Isoleucine biosynthesis from threonine
- Leucine biosynthesis
- Lysine biosynthesis I
- Lysine biosynthesis II
- Lysine biosynthesis VI
- Methionine biosynthesis II
- Ornithine biosynthesis
- Phenylalanine biosynthesis I
- Tryptophan biosynthesis
- Proline biosynthesis I
- Proline biosynthesis V (from arginine)
- Threonine biosynthesis from homoserine
- Valine biosynthesis
- Chorismate biosynthesis
- Glycine betaine biosynthesis III

Participating genes (sub-pathways included) (138): A0A1R3FW27, A0A1R3FWW0, A0A1R3FX62, A0A1R3FX65, A0A1R3FX73, A0A1R3FX83, A0A1R3G7I2, A0A1R3GH99, A0A1R3GHB2, A0A1R3GHF7, A0A1R3GHS9, A0A1R3GJ97, A0A1R3GJA8, A0A1R3GPQ2, A0A1R3GQC2, A0A1R3GSC7, A0A1R3GSQ3, A0A1R3GVJ7, A0A1R3GYQ3, A0A1R3GZI9, A0A1R3H4T2, A0A1R3H4U0, A0A1R3H5V9, A0A1R3H5W1, A0A1R3H725, A0A1R3H764, A0A1R3HB78, A0A1R3HC39, A0A1R3HJE1, A0A1R3HN59, A0A1R3HNN9, A0A1R3HQ70, A0A1R3HQG2, A0A1R3HQH4, A0A1R3HTN6, A0A1R3HXV1, A0A1R3HYV3, A0A1R3HZ24, A0A1R3HZ39, A0A1R3HZ94, A0A1R3I081, A0A1R3I201, A0A1R3I3S1, A0A1R3I454, A0A1R3I8L1, A0A1R3I8W3, A0A1R3I8W9, A0A1R3I9I0, A0A1R3IC36, A0A1R3IF68, A0A1R3IF80, A0A1R3IF91, A0A1R3IFS6, A0A1R3ILJ6, A0A1R3ILN6, A0A1R3ILT4, A0A1R3ILZ4, A0A1R3IMN7, A0A1R3IN82, A0A1R3IN95, A0A1R3IP92, A0A1R3IS79, A0A1R3ISV0, A0A1R3IT22, A0A1R3IT77, A0A1R3IV86, A0A1R3J0J1, A0A1R3J1G6, A0A1R3J2V6, A0A1R3J3W0, A0A1R3J496, A0A1R3J6E7, A0A1R3J6J8, A0A1R3J7A9, A0A1R3J863, A0A1R3J9A6, A0A1R3J9V9, A0A1R3JA41, A0A1R3JA51, A0A1R3JAH2, A0A1R3JAI6, A0A1R3JAM7, A0A1R3JAQ6, A0A1R3JB07, A0A1R3JB28, A0A1R3JBB8, A0A1R3JBC4, A0A1R3JBF2, A0A1R3JBQ3, A0A1R3JCX1, A0A1R3JEF0, A0A1R3JEW8, A0A1R3JFH0, A0A1R3JGY2, A0A1R3JKE9, A0A1R3JKJ8, A0A1R3JMX6, A0A1R3JNE8, A0A1R3JNH5, A0A1R3JNM1, A0A1R3JNP1, A0A1R3JNQ2, A0A1R3JQQ2, A0A1R3JQX9, A0A1R3JRV8, A0A1R3JS47, A0A1R3JT41, A0A1R3JU27, A0A1R3JVD8, A0A1R3JWS0, A0A1R3JX40, A0A1R3K0D9, A0A1R3K0M4, A0A1R3K1M5, A0A1R3K2D8, A0A1R3K3D3, A0A1R3K3E9, A0A1R3K3K7, A0A1R3K3R6, A0A1R3K5V7, A0A1R3K606, A0A1R3K670, A0A1R3KAL3, A0A1R3KAQ6, A0A1R3KAZ9, A0A1R3KB92, A0A1R3KDJ0, A0A1R3KGE1, A0A1R3KHT0, A0A1R3KM80, A0A1R3KP28, A0A1R3KRI6, A0A1R3KRK6, A0A1R3KSN4, A0A1R3KSW6, A0A1R3KT18, A0A1R3KTS3, A0A1R3KYI8